Glycogen biosynthesis in Methylotenera oryzisoli

Class: Glycan biosynthesis. Proteins placed by automatic annotation (unreviewed entries).

Member: glucose-1-phosphate adenylyltransferase (EC 2.7.7.27). Genes: glgC (C3Y98_07205, A0A4Y9VTD3)
  alpha-D-glucose 1-phosphate + ATP + H(+) = ADP-alpha-D-glucose + diphosphate [RHEA:12120]
Member: starch synthase (EC 2.4.1.21). Genes: glgA (C3Y98_01825, A0A4Y9VVJ2)
  [(1->4)-alpha-D-glucosyl](n) + ADP-alpha-D-glucose = [(1->4)-alpha-D-glucosyl](n+1) + ADP + H(+) [RHEA:18189]
Other members. Genes: glgB (C3Y98_07210, A0A4Y9VSM2)
